One subsystem of AGORA2 Helicobacter bilis WiWa, a genome-scale metabolic model of Helicobacter bilis WiWa, version 2.01: 8 reactions and 8 genes.
Reactions are grouped by the subsystem they have in other AGORA2 strains.

reaction | equation | compartment | EC | gene rule | PMID
acetyl-CoA C-acyltransferase (butanoyl-CoA) (r) | Acetyl-CoA + Butanoyl-CoA <-> 3-Oxohexanoyl-CoA + CoA | cytoplasm | 2.3.1.16 | C826_RS01970 or C826_RS01965 or WP_034566551.1 or C826_RS01970 or C826_RS01965 | -
acetyl-CoA C-acyltransferase (hexanoyl-CoA) (r) | Acetyl-CoA + Hexanoyl-CoA (n-C6:0CoA) <-> 3-Oxooctanoyl-CoA + CoA | cytoplasm | 2.3.1.16 | C826_RS01965 or C826_RS01970 | -
acetyl-CoA C-acyltransferase (octanoyl-CoA) (r) | Acetyl-CoA + Octanoyl-CoA (n-C8:0CoA) <-> 3-Oxodecanoyl-CoA + CoA | cytoplasm | 2.3.1.16 | C826_RS01965 or C826_RS01970 | -
acetyl-CoA C-acyltransferase (decanoyl-CoA) (r) | Acetyl-CoA + Decanoyl-CoA (n-C10:0CoA) <-> 3-Oxododecanoyl-CoA + CoA | cytoplasm | 2.3.1.16 | C826_RS01970 or C826_RS01965 | -
acetyl-CoA C-acyltransferase (dodecanoyl-CoA) (r) | Acetyl-CoA + Dodecanoyl-CoA (n-C12:0CoA) <-> 3-Oxotetradecanoyl-CoA + CoA | cytoplasm | 2.3.1.16 | C826_RS01970 or C826_RS01965 | -
acetyl-CoA C-acyltransferase (tetradecanoyl-CoA) (r) | Acetyl-CoA + Tetradecanoyl-CoA (n-C14:0CoA) <-> 3-oxopalmitoyl-CoA(4-) + CoA | cytoplasm | 2.3.1.16 | C826_RS01970 or C826_RS01965 | -
Acetyl Coenzyme A Acp Transacylase | acyl carrier protein + Acetyl-CoA <-> Acetyl-ACP + CoA | cytoplasm | 2.3.1.38 | (C826_RS03590 or C826_RS01630) and C826_RS04850 | -
Malonyl Coenzyme A-Acp Transacylase | acyl carrier protein + Malonyl-CoA <-> CoA + Malonyl-[acyl-carrier protein] | cytoplasm | 2.3.1.85 | C826_RS06385 or fabD | -

Subsystem: Fatty acid oxidation